A KEGG organism pathway
Organism: Geobacillus thermoleovorans KCTC 3570 (Prokaryotes > Bacteria > Bacilli > Geobacillus)
Projected from a reference pathway through KEGG orthologs, so not all of it need apply to this organism.

Reaction sequence 1:
Step 1: alpha-D-Glucose => alpha-D-Glucose 6-phosphate. ATP + alpha-D-Glucose <=> ADP + alpha-D-Glucose 6-phosphate (R01786, EC 2.7.1.2). Catalysed by glucokinase: GT3570_11850.
Step 2: alpha-D-Glucose 6-phosphate <=> D-Fructose 6-phosphate (R13199, EC 5.3.1.9). Catalysed by glucose-6-phosphate isomerase: GT3570_14310.
Step 3: D-Fructose 6-phosphate => D-Fructose 1,6-bisphosphate. ATP + D-Fructose 6-phosphate <=> ADP + D-Fructose 1,6-bisphosphate (R00756, EC 2.7.1.11). Catalysed by 6-phosphofructokinase 1: GT3570_13435.
Step 4: D-Fructose 1,6-bisphosphate <=> Glycerone phosphate + D-Glyceraldehyde 3-phosphate (R01068, EC 4.1.2.13). Catalysed by fructose-bisphosphate aldolase, class II: GT3570_08965, GT3570_16630.
Step 5: Glycerone phosphate <=> D-Glyceraldehyde 3-phosphate. D-Glyceraldehyde 3-phosphate <=> Glycerone phosphate (R01015, EC 5.3.1.1). Catalysed by triosephosphate isomerase (TIM): tpiA (GT3570_14890).
Step 6: D-Glyceraldehyde 3-phosphate <=> 3-Phospho-D-glyceroyl phosphate. D-Glyceraldehyde 3-phosphate + Orthophosphate + NAD+ <=> 3-Phospho-D-glyceroyl phosphate + NADH + H+ (R01061, EC 1.2.1.12, 1.2.1.59). Catalysed by glyceraldehyde 3-phosphate dehydrogenase (phosphorylating): GT3570_14900; glyceraldehyde-3-phosphate dehydrogenase (NAD(P)+) (phosphorylating): GT3570_13360. Alternatively: D-Glyceraldehyde 3-phosphate + Orthophosphate + NADP+ <=> 3-Phospho-D-glyceroyl phosphate + NADPH + H+ (R01063, EC 1.2.1.59). Catalysed by glyceraldehyde-3-phosphate dehydrogenase (NAD(P)+) (phosphorylating): GT3570_13360.
Step 7: 3-Phospho-D-glyceroyl phosphate <=> 3-Phospho-D-glycerate. ATP + 3-Phospho-D-glycerate <=> ADP + 3-Phospho-D-glyceroyl phosphate (R01512, EC 2.7.2.3). Catalysed by phosphoglycerate kinase: pgk (GT3570_14895).
Step 8: 3-Phospho-D-glycerate <=> 2-Phospho-D-glycerate. 2-Phospho-D-glycerate <=> 3-Phospho-D-glycerate (R01518, EC 5.4.2.12). Catalysed by 2,3-bisphosphoglycerate-independent phosphoglycerate mutase: GT3570_14885.
Step 9: 2-Phospho-D-glycerate <=> Phosphoenolpyruvate. 2-Phospho-D-glycerate <=> Phosphoenolpyruvate + H2O (R00658, EC 4.2.1.11). Catalysed by enolase 1/2/3: eno (GT3570_14880).
Step 10: Phosphoenolpyruvate => Pyruvate. ATP + Pyruvate <=> ADP + Phosphoenolpyruvate (R00200, EC 2.7.1.40). Catalysed by pyruvate kinase: GT3570_13430, GT3570_14725.

Reaction sequence 2:
Step 1: Oxaloacetate => Phosphoenolpyruvate. ATP + Oxaloacetate <=> ADP + Phosphoenolpyruvate + CO2 (R00341, EC 4.1.1.49). Catalysed by phosphoenolpyruvate carboxykinase (ATP): GT3570_13940.
Step 2: Phosphoenolpyruvate <=> 2-Phospho-D-glycerate. Reaction R00658 (eno), as in step 9 of reaction sequence 1.
Step 3: 2-Phospho-D-glycerate <=> 3-Phospho-D-glycerate. Reaction R01518 (GT3570_14885), as in step 8 of reaction sequence 1.
Step 4: 3-Phospho-D-glycerate <=> 3-Phospho-D-glyceroyl phosphate. Reaction R01512 (pgk), as in step 7 of reaction sequence 1.
Step 5: 3-Phospho-D-glyceroyl phosphate <=> D-Glyceraldehyde 3-phosphate. Reaction R01061 (GT3570_14900, GT3570_13360), as in step 6 of reaction sequence 1. Alternatively: Reaction R01063 (GT3570_13360), as in step 6 of reaction sequence 1.
Step 6: D-Glyceraldehyde 3-phosphate <=> Glycerone phosphate. Reaction R01015 (tpiA), as in step 5 of reaction sequence 1.
Step 7: Glycerone phosphate + D-Glyceraldehyde 3-phosphate <=> D-Fructose 1,6-bisphosphate. Reaction R01068 (GT3570_08965, GT3570_16630), as in step 4 of reaction sequence 1.
Step 8: D-Fructose 1,6-bisphosphate => D-Fructose 6-phosphate. D-Fructose 1,6-bisphosphate + H2O <=> D-Fructose 6-phosphate + Orthophosphate (R00762, EC 3.1.3.11). Catalysed by fructose-1,6-bisphosphatase II: glpX (GT3570_16615).

Reaction sequence 3:
Step 1: Pyruvate + Thiamin diphosphate => 2-(alpha-Hydroxyethyl)thiamine diphosphate. Pyruvate + Thiamin diphosphate <=> 2-(alpha-Hydroxyethyl)thiamine diphosphate + CO2 (R00014, EC 1.2.4.1). Catalysed by pyruvate dehydrogenase E1 component subunit alpha: GT3570_04990, GT3570_15780; pyruvate dehydrogenase E1 component subunit beta: GT3570_04995, GT3570_15775.
Step 2: 2-(alpha-Hydroxyethyl)thiamine diphosphate + Enzyme N6-(lipoyl)lysine <=> [Dihydrolipoyllysine-residue acetyltransferase] S-acetyldihydrolipoyllysine + Thiamin diphosphate (R03270, EC 1.2.4.1). Catalysed by pyruvate dehydrogenase E1 component subunit alpha: GT3570_04990, GT3570_15780; pyruvate dehydrogenase E1 component subunit beta: GT3570_04995, GT3570_15775.
Step 3: [Dihydrolipoyllysine-residue acetyltransferase] S-acetyldihydrolipoyllysine <=> Acetyl-CoA + Enzyme N6-(dihydrolipoyl)lysine. Acetyl-CoA + Enzyme N6-(dihydrolipoyl)lysine <=> CoA + [Dihydrolipoyllysine-residue acetyltransferase] S-acetyldihydrolipoyllysine (R02569, EC 2.3.1.12). Catalysed by pyruvate dehydrogenase E2 component (dihydrolipoyllysine-residue acetyltransferase): GT3570_15785, GT3570_03430, GT3570_05000.
  Alternative to steps 1-3: Pyruvate => Acetyl-CoA. Pyruvate + CoA + NAD+ <=> Acetyl-CoA + CO2 + NADH + H+ (R00209, EC 1.2.1.104). Catalysed by pyruvate dehydrogenase E1 component subunit alpha: GT3570_04990, GT3570_15780; pyruvate dehydrogenase E1 component subunit beta: GT3570_04995, GT3570_15775; dihydrolipoyl dehydrogenase: GT3570_05005, GT3570_11290; pyruvate dehydrogenase E2 component (dihydrolipoyllysine-residue acetyltransferase): GT3570_15785, GT3570_03430, GT3570_05000. Alternatively: 2 Reduced ferredoxin + Acetyl-CoA + CO2 + 2 H+ <=> 2 Oxidized ferredoxin + Pyruvate + CoA (R01196, EC 1.2.7.11). Catalysed by 2-oxoglutarate/2-oxoacid ferredoxin oxidoreductase subunit alpha: GT3570_06155; 2-oxoglutarate/2-oxoacid ferredoxin oxidoreductase subunit beta: GT3570_06160.
Step 4: Enzyme N6-(dihydrolipoyl)lysine <=> Enzyme N6-(lipoyl)lysine. Enzyme N6-(dihydrolipoyl)lysine + NAD+ <=> Enzyme N6-(lipoyl)lysine + NADH + H+ (R07618, EC 1.8.1.4). Catalysed by dihydrolipoyl dehydrogenase: GT3570_05005, GT3570_11290.

Further reactions:
  alpha-D-Glucose <=> beta-D-Glucose (R01602, EC 5.1.3.3). Catalysed by aldose 1-epimerase: GT3570_08935.
  beta-D-Glucose => beta-D-Glucose 6-phosphate. ATP + beta-D-Glucose <=> ADP + beta-D-Glucose 6-phosphate (R01600, EC 2.7.1.2). Catalysed by glucokinase: GT3570_11850.
  alpha-D-Glucose 6-phosphate <=> beta-D-Glucose 6-phosphate (R02739, EC 5.3.1.9). Catalysed by glucose-6-phosphate isomerase: GT3570_14310.
  alpha-D-Glucose 6-phosphate <=> beta-D-Fructose 6-phosphate (R02740, EC 5.3.1.9). Catalysed by glucose-6-phosphate isomerase: GT3570_14310.
  Acetate => Acetyl-CoA. ATP + Acetate + CoA <=> AMP + Diphosphate + Acetyl-CoA (R00235, EC 6.2.1.1). Catalysed by acetyl-CoA synthetase: GT3570_13525, GT3570_13670, GT3570_13730.
  Acetaldehyde <=> Acetate. Acetaldehyde + NAD+ + H2O <=> Acetate + NADH + H+ (R00710, EC 1.2.1.3). Catalysed by aldehyde dehydrogenase (NAD+): GT3570_01010, GT3570_09505.
  Acetaldehyde <=> Acetate. Acetaldehyde + NADP+ + H2O <=> Acetate + NADPH + H+ (R00711, EC 1.2.1.-). Catalysed by aldehyde dehydrogenase: GT3570_03500, GT3570_15685.
  Ethanol <=> Acetaldehyde. Ethanol + NAD+ <=> Acetaldehyde + NADH + H+ (R00754, EC 1.1.1.1). Catalysed by S-(hydroxymethyl)glutathione dehydrogenase / alcohol dehydrogenase: GT3570_13570; alcohol dehydrogenase, propanol-preferring: GT3570_03505.
  D-Glucose 1-phosphate <=> alpha-D-Glucose 6-phosphate (R00959, EC 5.4.2.2). Catalysed by phosphoglucomutase: GT3570_02625; phosphomannomutase / phosphoglucomutase: GT3570_01810.
  D-Glucose => alpha-D-Glucose 6-phosphate. Protein N(pi)-phospho-L-histidine + D-Glucose <=> Protein histidine + alpha-D-Glucose 6-phosphate (R02738, EC 2.7.1.199). Catalysed by sugar PTS system EIIA component: GT3570_16880; glucose PTS system EIICBA or EIICB component: GT3570_04785.
  Salicin => Salicin 6-phosphate. Protein N(pi)-phospho-L-histidine + Salicin <=> Protein histidine + Salicin 6-phosphate (R04394, EC 2.7.1.-). Catalysed by sugar PTS system EIIA component: GT3570_16880.
  Salicin 6-phosphate => beta-D-Glucose 6-phosphate. Salicin 6-phosphate + H2O <=> Salicyl alcohol + beta-D-Glucose 6-phosphate (R05134, EC 3.2.1.86). Catalysed by 6-phospho-beta-glucosidase: GT3570_15755; 6-phospho-beta-glucosidase: GT3570_11135, GT3570_15765.
  Arbutin => Arbutin 6-phosphate. Protein N(pi)-phospho-L-histidine + Arbutin <=> Protein histidine + Arbutin 6-phosphate (R05132, EC 2.7.1.-). Catalysed by sugar PTS system EIIA component: GT3570_16880.
  Arbutin 6-phosphate => beta-D-Glucose 6-phosphate. Arbutin 6-phosphate + H2O <=> Hydroquinone + beta-D-Glucose 6-phosphate (R05133, EC 3.2.1.86). Catalysed by 6-phospho-beta-glucosidase: GT3570_15755; 6-phospho-beta-glucosidase: GT3570_11135, GT3570_15765.

Compounds on the reference map, across all species:
Pyruvate; Acetyl-CoA; D-Glucose; Acetate; Oxaloacetate; Thiamin diphosphate; Phosphoenolpyruvate; Acetaldehyde; D-Fructose 6-phosphate; D-Glucose 1-phosphate; Glycerone phosphate; D-Glyceraldehyde 3-phosphate; (S)-Lactate; 3-Phospho-D-glycerate; beta-D-Glucose; 3-Phospho-D-glyceroyl phosphate; alpha-D-Glucose; D-Fructose 1,6-bisphosphate; Ethanol; 2-Phospho-D-glycerate; alpha-D-Glucose 6-phosphate; 2,3-Bisphospho-D-glycerate; beta-D-Glucose 6-phosphate; Salicin; 2-(alpha-Hydroxyethyl)thiamine diphosphate; Arbutin; Arbutin 6-phosphate; Salicin 6-phosphate; Enzyme N6-(lipoyl)lysine; Enzyme N6-(dihydrolipoyl)lysine; [Dihydrolipoyllysine-residue acetyltransferase] S-acetyldihydrolipoyllysine

This pathway is Glycolysis / Gluconeogenesis - Geobacillus thermoleovorans KCTC 3570.
KEGG pathway gtk00010
Class: Metabolism > Carbohydrate metabolism

Glycolysis is the process of converting glucose into pyruvate and generating small amounts of ATP (energy) and NADH (reducing power). It is a central pathway that produces important precursor metabolites: six-carbon compounds of glucose-6P and fructose-6P and three-carbon compounds of glycerone-P, glyceraldehyde-3P, glycerate-3P, phosphoenolpyruvate, and pyruvate. Acetyl-CoA, another important precursor metabolite, is produced by oxidative decarboxylation of pyruvate. When the enzyme genes of this pathway are examined in completely sequenced genomes, the reaction steps of three-carbon compounds from glycerone-P to pyruvate form a conserved core module, which is found in almost all organisms and which sometimes contains operon structures in bacterial genomes. Gluconeogenesis is a synthesis pathway of glucose from noncarbohydrate precursors. It is essentially a reversal of glycolysis with minor variations of alternative paths.

Modules complete in this genome:
  Glycolysis, core module involving three-carbon compounds (M00002)
  Gluconeogenesis, oxaloacetate => fructose-6P (M00003)
  Glycolysis (Embden-Meyerhof pathway), glucose => pyruvate (M00001)
  Pyruvate oxidation, pyruvate => acetyl-CoA (M00307)

Related pathways:
  Citrate cycle (TCA cycle); Pentose phosphate pathway; Starch and sucrose metabolism; Pyruvate metabolism; Propanoate metabolism; Carbon fixation by Calvin cycle
